EMBL GEMs Salimicrobium halophilum DSM 4771: Fatty acid activation
Organism: Salimicrobium halophilum DSM 4771
3 reactions and 3 genes.
The model file names no subsystems; reactions are grouped by the subsystem or pathway that their identifiers have in BiGG, VMH, KEGG or MetaCyc, so a group may be only a fragment of its pathway.

1. Fatty acid  CoA ligase  hexadecanoate (FACOAL160), EC 6.2.1.3
   ATP + CoA + Hexadecanoate (n-C16:0) → AMP + Palmitoyl-CoA (n-C16:0CoA) + Diphosphate  (cytosol)
   Genes: WP_093192391.1 or WP_093193640.1 or WP_093194369.1

2. Fatty acid  CoA ligase  hexadecenoate (FACOAL161)
   ATP + CoA + Hexadecenoate (n-C16:1) → AMP + Hexadecenoyl-CoA (n-C16:1CoA) + Diphosphate  (cytosol)
   Genes: WP_093192391.1 or WP_093193640.1 or WP_093194369.1

3. Fatty acid  CoA ligase  octadecenoate (FACOAL181)
   ATP + CoA + Octadecenoate (n-C18:1) → AMP + Octadecenoyl-CoA (n-C18:1CoA) + Diphosphate  (cytosol)
   Genes: WP_093192391.1 or WP_093193640.1 or WP_093194369.1

Genes: WP_093192391.1, WP_093193640.1, WP_093194369.1